# Klebsiella pneumoniae FDAARGOS_440

Carbohydrate-active enzymes of this genome, by CAZy family (locus or protein name [GenBank protein]).
Taxonomy ID: 573
Lineage: cellular organisms; Bacteria; Pseudomonadati; Pseudomonadota; Gammaproteobacteria; Enterobacterales; Enterobacteriaceae; Klebsiella; complex; Klebsiella pneumoniae
Glycoside Hydrolases (GH) in 69 proteins; GlycosylTransferases (GT) in 40 proteins; Polysaccharide Lyases (PL) in 1 proteins; Carbohydrate Esterases (CE) in 5 proteins; Carbohydrate-Binding Modules (CBM) in 14 proteins

GH1
  CRN19_15385 [ATM43598.1]
  CRN19_05485 [ATM41796.1]
  CRN19_01440 [ATM41049.1]
  CRN19_01855 [ATM41126.1]
  CRN19_09280 [ATM42477.1]
  CRN19_02720 [ATM41291.1]
  CRN19_03930 [ATM41507.1]
  CRN19_02810 [ATM41308.1]
GH2
  CRN19_11205 (LacZ) [ATM42830.1]
GH3
  CRN19_14050 [ATM43358.1]
  CRN19_05525 [ATM41803.1]
GH4
  CRN19_24650 [ATM45252.1]
  CRN19_13125 [ATM43186.1]
  CRN19_22085 [ATM44798.1]
  CRN19_12415 [ATM43056.1]
  CRN19_10795 [ATM42754.1]
  CRN19_24250 [ATM45180.1]
  CRN19_21365 [ATM45813.1]
GH5+CBM35
  CRN19_02715 [ATM41290.1]
GH8
  CRN19_25325 [ATM45376.1]
  CRN19_25365 [ATM45383.1]
GH13
  CRN19_06520 [ATM41982.1]
  CRN19_21355 (TreC) [ATM44662.1]
  CRN19_25065 [ATM45330.1]
  CRN19_09950 [ATM42603.1]
GH18
  CRN19_13335 [ATM43227.1]
GH19
  CRN19_17545 [ATM43981.1]
  CRN19_04530 [ATM41612.1]
GH23
  CRN19_20400 [ATM45803.1]
  CRN19_03635 [ATM41450.1]
  CRN19_22410 [ATM44858.1]
  CRN19_07150 [ATM42095.1]
  CRN19_01160 [ATM40995.1]
GH23+CBM50+CBM50
  CRN19_19140 [ATM44266.1]
GH24
  CRN19_13575 [ATM43272.1]
  CRN19_07480 [ATM42153.1]
GH31
  CRN19_24640 [ATM45250.1]
  CRN19_15355 [ATM43592.1]
GH32
  CRN19_27975 [ATM46051.1]
  CRN19_01795 [ATM45639.1]
  CRN19_17270 [ATM43931.1]
GH36
  CRN19_27965 [ATM46049.1]
  CRN19_23685 [ATM45079.1]
GH37
  CRN19_25430 (TreF) [ATM45396.1]
  CRN19_07160 (TreA) [ATM42097.1]
GH42
  CRN19_21550 [ATM44700.1]
  CRN19_18020 [ATM44064.1]
GH43
  CRN19_19720 [ATM44367.1]
GH43+CBM91
  CRN19_21115 [ATM44619.1]
  CRN19_01065 [ATM40979.1]
GH53
  CRN19_18025 [ATM44065.1]
GH77
  CRN19_25860 [ATM45478.1]
GH78
  CRN19_09670 [ATM42552.1]
GH102
  CRN19_02220 [ATM41196.1]
GH103
  CRN19_02895 [ATM41325.1]
GH105
  CRN19_06690 [ATM42012.1]
GH108
  CRN19_12660 [ATM43101.1]
GH186
  CRN19_14265 (MdoG) [ATM43399.1]
  CRN19_09370 (MdoD) [ATM42495.1]
GHnc
  CRN19_28040 [ATM46056.1]
  CRN19_25075 [ATM45331.1]
  CRN19_27280 [ATM45940.1]
  CRN19_06270 [ATM41938.1]
  CRN19_14095 [ATM45738.1]
GT2
  CRN19_14260 [ATM43398.1]
  CRN19_25545 [ATM45416.1]
  CRN19_24870 [ATM45293.1]
  CRN19_22035 (PgaC) [ATM44789.1]
  CRN19_24860 [ATM45291.1]
  CRN19_25355 (BcsA) [ATM45382.1]
  CRN19_24935 [ATM45304.1]
  CRN19_25305 (BcsA) [ATM45372.1]
GT4
  CRN19_05915 [ATM41873.1]
  CRN19_05845 [ATM41861.1]
  CRN19_05830 [ATM41858.1]
  CRN19_24875 [ATM45294.1]
  CRN19_24880 [ATM45295.1]
  CRN19_05920 [ATM41874.1]
  CRN19_05840 [ATM41860.1]
GT4+GT4
  CRN19_05910 [ATM41872.1]
GT5
  CRN19_25805 [ATM45467.1]
GT9
  CRN19_24910 [ATM45299.1]
  CRN19_24895 (fragment) [ATM45836.1]
  CRN19_24915 [ATM45300.1]
  CRN19_13435 [ATM43247.1]
  CRN19_24885 (RfaQ) [ATM45296.1]
GT19
  CRN19_19295 [ATM44287.1]
GT20
  CRN19_06675 [ATM42009.1]
GT26
  CRN19_23200 [ATM44993.1]
GT28
  CRN19_19820 (MurG) [ATM44387.1]
GT30
  CRN19_24865 [ATM45292.1]
GT35
  CRN19_25810 [ATM45468.1]
  CRN19_25855 [ATM45477.1]
GT51
  CRN19_03805 [ATM41482.1]
  CRN19_00035 [ATM40785.1]
  CRN19_19455 (MrcB) [ATM44318.1]
  CRN19_25955 [ATM45495.1]
GT56
  CRN19_23210 [ATM44995.1]
GT73
  CRN19_24905 [ATM45298.1]
GT83
  CRN19_25560 [ATM45419.1]
GT119
  CRN19_19825 [ATM44388.1]
  CRN19_16360 [ATM43764.1]
GT120
  CRN19_23205 [ATM44994.1]
GT121
  CRN19_24900 [ATM45837.1]
PL22
  CRN19_01770 [ATM41110.1]
CE4
  CRN19_10215 [ATM42652.1]
CE4+GH153
  CRN19_22030 (PgaB) [ATM45816.1]
CE8
  CRN19_15705 [ATM43660.1]
CE9
  CRN19_16190 [ATM43740.1]
CE11
  CRN19_19790 (LpxC) [ATM44381.1]
CBM34+GH13
  CRN19_18470 [ATM44149.1]
CBM41+CBM48+GH13
  CRN19_19475 [ATM44321.1]
CBM48+GH13
  CRN19_25795 [ATM45465.1]
  CRN19_25790 [ATM45464.1]
CBM50
  CRN19_02540 [ATM41256.1]
  CRN19_06780 [ATM42030.1]
  CRN19_01510 [ATM41063.1]
  CRN19_10570 [ATM42717.1]
  CRN19_07700 [ATM42192.1]